Teichoic acid biosynthesis - Campylobacter iguaniorum
KEGG pathway caj00552
Organism: Campylobacter iguaniorum (Prokaryotes > Bacteria > Campylobacterota > Campylobacter)
Genes are placed on KEGG's reference pathway by orthology. The organism may not use every step.
Class: Metabolism > Glycan biosynthesis and metabolism

Teichoic acids (TAs) are a class of cell surface glycopolymers found in the cell wall of Gram-positive bacteria. They are anionic polymers consisting of glycerol phosphate (GroP) or ribitol phosphate (RboP) repeat units linked by phosphodiester bonds. There are two types of teichoic acids: wall teichoic acid (WTA), which is attached to peptidoglycan by a disaccharide linkage unit, and lipoteichoic acid (LTA), which is attached to the plasma membrane by the Glc-DAG anchor. The repat units of both WTA and LTA may further be modified by glycosyl residues and/or D-alanine esters, generating structural variations.

Reactions:
* di-trans,poly-cis-Undecaprenyl diphosphate => di-trans,poly-cis-Undecaprenyl phosphate. di-trans,poly-cis-Undecaprenyl diphosphate + H2O <=> di-trans,poly-cis-Undecaprenyl phosphate + Orthophosphate (R05627, EC 3.6.1.27). Catalysed by undecaprenyl-diphosphatase: bacA (CIG1485E_1265).
